Pathway: Taurine and hypotaurine metabolism - Lactobacillus xylocopicola
KEGG pathway lxo00430
Organism: Lactobacillus xylocopicola (Prokaryotes > Bacteria > Bacilli > Lactobacillus)
Derived from the reference map by orthology, which does not show that the pathway is active here.
Class: Metabolism > Metabolism of other amino acids

## Phosphate acetyltransferase-acetate kinase pathway, acetyl-CoA => acetate (module M00579, complete in this genome)
1. Acetyl-CoA <=> Acetyl phosphate. Acetyl-CoA + Orthophosphate <=> CoA + Acetyl phosphate (R00230, EC 2.3.1.8). Catalysed by phosphate acetyltransferase: eutD (KIM322_05380).
2. Acetyl phosphate <=> Acetate. ATP + Acetate <=> ADP + Acetyl phosphate (R00315, EC 2.7.2.1). Catalysed by acetate kinase: ackB (KIM322_05800).

## Modules complete in this genome
- Phosphate acetyltransferase-acetate kinase pathway, acetyl-CoA => acetate (M00579)
